Organism: Roseobacter ponti. Proteins placed by automatic annotation (unreviewed entries).

Sub-pathway: L-ectoine from L-aspartate 4-semialdehyde
Step 3 of 3: ectoine synthase (EC 4.2.1.108). Genes: G3256_14550 (A0A858SWC7)
  (2S)-4-acetamido-2-aminobutanoate = L-ectoine + H2O [RHEA:17281]

Pathway: ectoine biosynthesis (amine and polyamine biosynthesis) in Roseobacter ponti.
